Organism: Sphingobium herbicidovorans NBRC 16415. Proteins placed by automatic annotation (unreviewed entries).

Sub-pathway: pyridoxal 5'-phosphate from pyridoxine 5'-phosphate
Step 1 of 1: pyridoxal 5'-phosphate synthase (EC 1.4.3.5). Genes: pdxH (BV98_000825, A0A086PD66)
  pyridoxine 5'-phosphate + O2 = pyridoxal 5'-phosphate + H2O2 [RHEA:15149]
  pyridoxamine 5'-phosphate + O2 + H2O = pyridoxal 5'-phosphate + H2O2 + NH4(+) [RHEA:15817]

Pathway: pyridoxal 5'-phosphate salvage (cofactor metabolism) in Sphingobium herbicidovorans NBRC 16415.
